# RNA processing > messenger ribonucleoparticle (mRNP) export > TREX/THO mRNP trafficking complex > mRNA export adaptor activities > UAP56-associated factor (UIEF)

Organism: Setaria italica
Source: MapMan bin assignment (PLAZA 5.0)

Genes assigned to this bin (1):
- Seita.6G131700

Identifier: 16.10.1.2.2
Parent bin: RNA processing > messenger ribonucleoparticle (mRNP) export > TREX/THO mRNP trafficking complex > mRNA export adaptor activities
